Pathway: Oxidative phosphorylation - Pedobacter roseus
KEGG pathway proe00190
Organism: Pedobacter roseus (Prokaryotes > Bacteria > Bacteroidota > Pedobacter)
Genes are placed on KEGG's reference pathway by orthology. The organism may not use every step.
Class: Metabolism > Energy metabolism

## Reactions
  Succinate + Quinone => Fumarate + Hydroquinone. Quinone + Succinate <=> Hydroquinone + Fumarate (R02164, EC 1.3.5.1). Catalysed by succinate dehydrogenase flavoprotein subunit: H9L23_24085; succinate dehydrogenase iron-sulfur subunit: H9L23_24090; succinate dehydrogenase cytochrome b subunit: H9L23_24080.
  Ubiquinone + NADH + H+ => Ubiquinol + NAD+. Ubiquinone + NADH + H+ + 4 H+ <=> Ubiquinol + NAD+ + 4 H+ (R11945, EC 7.1.1.2). Catalysed by NADH-quinone oxidoreductase subunit A: H9L23_24580; NADH-quinone oxidoreductase subunit B: H9L23_24585; NADH-quinone oxidoreductase subunit C: H9L23_24590; NADH-quinone oxidoreductase subunit D: H9L23_24595; NADH-quinone oxidoreductase subunit E: H9L23_24600; NADH-quinone oxidoreductase subunit F: nuoF (H9L23_24605); NADH-quinone oxidoreductase subunit G: H9L23_24610; NADH-quinone oxidoreductase subunit H: nuoH (H9L23_24615); NADH-quinone oxidoreductase subunit I: H9L23_24620; NADH-quinone oxidoreductase subunit J: H9L23_24625; NADH-quinone oxidoreductase subunit K: nuoK (H9L23_24630); NADH-quinone oxidoreductase subunit L: nuoL (H9L23_24635); NADH-quinone oxidoreductase subunit M: H9L23_24640; NADH-quinone oxidoreductase subunit N: H9L23_24645.

## Other genes on the map
  H9L23_14315: NAD(P)/FAD-dependent oxidoreductase [K03885; EC 1.6.5.9]
  cyoE (H9L23_19075): protoheme IX farnesyltransferase [K02257; EC 2.5.1.141]
  H9L23_19060: cytochrome C oxidase subunit IV family protein [K02277; EC 7.1.1.9]
  H9L23_19065: cytochrome c oxidase subunit 3 [K02276; EC 7.1.1.9]
  H9L23_19070: heme-copper oxidase subunit III [K02276; EC 7.1.1.9]
  H9L23_19085: cbb3-type cytochrome c oxidase subunit I [K02274; EC 7.1.1.9]
  H9L23_19090: cytochrome c oxidase subunit II [K02275; EC 7.1.1.9]
  H9L23_19080: COX15/CtaA family protein [K02259; EC 1.17.99.9]
  ccoN (H9L23_09375): cytochrome-c oxidase, cbb3-type subunit I [K15862; EC 7.1.1.9]
  H9L23_09385: c-type cytochrome [K00406]
  H9L23_14370: cytochrome ubiquinol oxidase subunit I [K00425; EC 7.1.1.7]
  H9L23_14365: cytochrome d ubiquinol oxidase subunit II [K00426; EC 7.1.1.7]
  H9L23_13560: PQQ-dependent sugar dehydrogenase [K08738]
  H9L23_16650: c-type cytochrome [K08738]
  H9L23_19325: F0F1 ATP synthase subunit alpha [K02111; EC 7.1.2.2, 7.2.2.1]
  H9L23_17050: F0F1 ATP synthase subunit beta [K02112; EC 7.1.2.2, 7.2.2.1]
  atpG (H9L23_19320): ATP synthase F1 subunit gamma [K02115]
  atpH (H9L23_19330): ATP synthase F1 subunit delta [K02113]
  atpC (H9L23_17055): ATP synthase F1 subunit epsilon [K02114]
  H9L23_19335: F0F1 ATP synthase subunit B [K02109]
  atpE (H9L23_19340): ATP synthase F0 subunit C [K02110]
  H9L23_24655: inorganic diphosphatase [K01507; EC 3.6.1.1]
  ppk1 (H9L23_13285): polyphosphate kinase 1 [K00937; EC 2.7.4.1]
  ppk1 (H9L23_08730): polyphosphate kinase 1 [K00937; EC 2.7.4.1]

## Modules complete in this genome
  NADH:quinone oxidoreductase, prokaryotes (M00144)
  Cytochrome c oxidase, prokaryotes (M00155)
